Organism: Elaeis guineensis
Source: OilpalmCyc enzyme list, placed on PMN pathways by enzyme name (computationally predicted pathway/genome database)

Steps:
1. (indol-3-yl)acetate + L-phenylalanine + ATP => H+ + indole-3-acetyl-phenylalanine + AMP + diphosphate (EC 6.3)
   enzyme: indole-3-acetyl-phenylalanine synthetase, encoded by p5.00_sc00057_p0102, p5.00_sc00155_p0002, p5.00_sc00160_p0022, p5.00_sc00173_p0021, p5.00_sc00174_p0029, p5.00_sc00070_p0107, p5.00_sc00372_p0001, p5.00_sc00410_p0023
2. (indol-3-yl)acetate + L-valine + ATP => H+ + indole-3-acetyl-valine + AMP + diphosphate (EC 6.3)
   enzyme: indole-3-acetyl-valine synthetase, encoded by p5.00_sc00160_p0022, p5.00_sc00173_p0021, p5.00_sc00174_p0029, p5.00_sc00372_p0001, p5.00_sc00410_p0023
3. (indol-3-yl)acetate + L-glutamine + ATP => H+ + indole-3-acetyl-glutamine + AMP + diphosphate (EC 6.3)
   enzyme: indole-3-acetyl-glutamine synthetase, encoded by p5.00_sc00057_p0102, p5.00_sc00155_p0002, p5.00_sc00160_p0022, p5.00_sc00070_p0107, p5.00_sc00410_p0023
   follows step 1
4. (indol-3-yl)acetate + L-glutamate + ATP => H+ + indole-3-acetyl-glutamate + AMP + diphosphate (EC 6.3)
   enzyme: indole-3-acetyl-glutamate synthetase, encoded by p5.00_sc00057_p0102, p5.00_sc00155_p0002, p5.00_sc00160_p0022, p5.00_sc00173_p0021, p5.00_sc00174_p0029, p5.00_sc00070_p0107, p5.00_sc00372_p0001, p5.00_sc00410_p0023
   follows step 1, 2
5. (indol-3-yl)acetate + L-aspartate + ATP => H+ + indole-3-acetyl-L-aspartate + AMP + diphosphate (EC 6.3)
   enzyme: indole-3-acetyl-aspartate synthetase, encoded by p5.00_sc00057_p0102, p5.00_sc00155_p0002, p5.00_sc00160_p0022, p5.00_sc00173_p0021, p5.00_sc00174_p0029, p5.00_sc00070_p0107, p5.00_sc00372_p0001, p5.00_sc00410_p0023
   follows step 1, 2, 3
6. (indol-3-yl)acetate + L-alanine + ATP => H+ + indole-3-acetyl-L-alanine + AMP + diphosphate (EC 6.3)
   enzyme: indole-3-acetyl-alanine synthetase, encoded by p5.00_sc00057_p0102, p5.00_sc00160_p0022, p5.00_sc00070_p0107, p5.00_sc00410_p0023
   follows step 1, 2, 3, 4
7. (indol-3-yl)acetate + L-leucine + ATP => H+ + indole-3-acetyl-L-leucine + diphosphate + AMP (EC 6.3)
   no enzyme is linked to this step in the database
   follows step 1, 2, 3, 4, 5

Genes (8): p5.00_sc00057_p0102, p5.00_sc00155_p0002, p5.00_sc00160_p0022, p5.00_sc00173_p0021, p5.00_sc00174_p0029, p5.00_sc00070_p0107, p5.00_sc00372_p0001, p5.00_sc00410_p0023

The pathway described above is: indole-3-acetate inactivation VIII

Identifier: PWY-6219
Synonyms: IAA-amino acid conjugate biosynthesis; indole-3-acetyl-amino acid conjugate biosynthesis; IAA-amide conjugate biosynthesis
Pathway class: Indole-3-acetate Inactivation
Evidence in the reference record: experimental
References: PMID 15659623

Summary (from the reference record of this pathway):
Indole-3-acetic acid (IAA), a prevalent form of auxin, is an important phytohormone that affects many aspects of plant development throughout the whole plant life cycle. IAA also plays a crucial role in allowing plants to respond to the biotic and abiotic stimuli they encounter [PMID 15749753]. IAA is subject to a number of biochemical modifications that regulate its activity and allow plants to fine tune their levels of active auxin [PMID 15749753]. IAA can be conjugated to a number of amino acids through the activity of enzymes with structural similarity to the firefly luciferase family of adenylate forming enzymes [PMID 15659623]. Some of these amino acid modifications can be reversed through the activity of amido hydrolases [PMID 7792259, 10072397], suggesting that some compounds, such as IAA-alanine and IAA-leucine, are storage forms of auxin that can be metabolized to contribute to the pool of free auxin [PMID 15659623]. Other IAA-amino acid conjugates, such as IAA-aspartate, are targeted for further breakdown ([PMID 9733548] (see indole-3-acetate degradation IV) and act as intermediates in IAA catabolic pathways. Given the importance of auxin homeostatic maintenance, the transcripts encoding several IAA-amido synthetases are up-regulated in response to applications of free auxin (rev in [PMID 15659623]). Together with an array of other IAA-based modification pathways (see superpathway of indole-3-acetate conjugate biosynthesis), IAA-amino acid conjugation appears to play a vital role in regulating the active levels of a potent phytohormone.
